Riboflavin/FAD biosynthesis in Pseudomonas putida KT2440

Genome GCF_000007565.2 (Gammaproteobacteria); 7 of 12 orthologous groups present.

- ribA, GTP cyclohydrolase II (COG0807; EC 3.5.4.25): PP_RS02735 (WP_003255398.1, 363 aa), PP_RS02765 (WP_003255389.1, 205 aa), PP_RS19845 (WP_010954642.1, 373 aa)
- RibD1, Diaminohydroxyphosphoribosylaminopyrimidine deaminase (COG0117; EC 3.5.4.26): PP_RS02725 (WP_049588007.1, 376 aa)
- RibD2, 5-amino-6-(5-phosphoribosylamino)uracil reductase (COG1985; EC 1.1.1.193): PP_RS02725 (WP_049588007.1, 376 aa)
- RibB, 3,4-dihydroxy-2-butanone 4-phosphate synthase (COG0108; EC 4.1.99.12): PP_RS02735 (WP_003255398.1, 363 aa), PP_RS02805 (WP_010951811.1, 216 aa), PP_RS19845 (WP_010954642.1, 373 aa)
- RibE, 6,7-dimethyl-8-ribityllumazine synthase (COG0054; EC 2.5.1.78): PP_RS02740 (WP_003255395.1, 158 aa)
- RibC, Riboflavin synthase (COG0307; EC 2.5.1.9): PP_RS02730 (WP_003255399.1, 221 aa), PP_RS15125 (WP_010953818.1, 209 aa)
- RibF1, FAD synthase (COG0196; EC 2.7.7.2): PP_RS03195 (WP_010951868.1, 316 aa)
Not found in this genome: gch3 (COG2429), ArfB (COG1402), RibCA (COG1731), RifK (COG1339), RibL (COG0615)
